Organism: Saccharothrix syringae. Proteins placed by automatic annotation (unreviewed entries).

Sub-pathway: 4-amino-2-methyl-5-diphosphomethylpyrimidine from 5-amino-1-(5-phospho-D-ribosyl)imidazole
Step 2 of 3: hydroxymethylpyrimidine kinase (EC 2.7.1.49); phosphooxymethylpyrimidine kinase (EC 2.7.4.7). Genes: thiD (EKG83_02185, A0A5Q0HDC8)
  4-amino-5-hydroxymethyl-2-methylpyrimidine + ATP = 4-amino-2-methyl-5-(phosphooxymethyl)pyrimidine + ADP + H(+) [RHEA:23096]
  4-amino-2-methyl-5-(phosphooxymethyl)pyrimidine + ATP = 4-amino-2-methyl-5-(diphosphooxymethyl)pyrimidine + ADP [RHEA:19893]

Sub-pathway: thiamine phosphate from 4-amino-2-methyl-5-diphosphomethylpyrimidine and 4-methyl-5-(2-phosphoethyl)-thiazole
Step 1 of 1: thiamine phosphate synthase (EC 2.5.1.3). Genes: thiE (EKG83_02155, A0A5Q0GQS6)
  4-methyl-5-(2-phosphooxyethyl)-thiazole + 4-amino-2-methyl-5-(diphosphooxymethyl)pyrimidine + H(+) = thiamine phosphate + diphosphate [RHEA:22328]
  2-(2-carboxy-4-methylthiazol-5-yl)ethyl phosphate + 4-amino-2-methyl-5-(diphosphooxymethyl)pyrimidine + 2 H(+) = thiamine phosphate + CO2 + diphosphate [RHEA:47848]
  2-[(2R,5Z)-2-carboxy-4-methylthiazol-5(2H)-ylidene]ethyl phosphate + 4-amino-2-methyl-5-(diphosphooxymethyl)pyrimidine + 2 H(+) = thiamine phosphate + CO2 + diphosphate [RHEA:47844]

Sub-pathway: thiamine diphosphate from thiamine phosphate
Step 1 of 1: thiamine-phosphate kinase (EC 2.7.4.16). Genes: thiL (EKG83_40135, A0A5Q0H9A9)
  thiamine phosphate + ATP = thiamine diphosphate + ADP [RHEA:15913]

Not placed at a step:
Member: glycine oxidase (EC 1.4.3.19). Genes: thiO (EKG83_02160, A0A5Q0GR58)
  glycine + O2 + H2O = glyoxylate + H2O2 + NH4(+) [RHEA:11532]
Member: phosphomethylpyrimidine synthase (EC 4.1.99.17). Genes: thiC (EKG83_02190, A0A5Q0GST9)
  5-amino-1-(5-phospho-beta-D-ribosyl)imidazole + S-adenosyl-L-methionine = 4-amino-2-methyl-5-(phosphooxymethyl)pyrimidine + CO + 5'-deoxyadenosine + formate + L-methionine + 3 H(+) [RHEA:24840]
Member: thiazole synthase (EC 2.8.1.10). Genes: thiG (EKG83_02170, A0A5Q0GSE3)
  [ThiS sulfur-carrier protein]-C-terminal-Gly-aminoethanethioate + 2-iminoacetate + 1-deoxy-D-xylulose 5-phosphate = [ThiS sulfur-carrier protein]-C-terminal Gly-Gly + 2-[(2R,5Z)-2-carboxy-4-methylthiazol-5(2H)-ylidene]ethyl phosphate + 2 H2O + H(+) [RHEA:26297]

Pathway: thiamine diphosphate biosynthesis (cofactor biosynthesis) in Saccharothrix syringae.
